Organism: Coriobacterium glomerans PW2. Proteins placed by automatic annotation (unreviewed entries).

Member: formate--tetrahydrofolate ligase (EC 6.3.4.3). Genes: fhs (Corgl_1159, F2N882)
  (6S)-5,6,7,8-tetrahydrofolate + formate + ATP = (6R)-10-formyltetrahydrofolate + ADP + phosphate [RHEA:20221]
Member: methenyltetrahydrofolate cyclohydrolase (EC 3.5.4.9); methylenetetrahydrofolate dehydrogenase (NADP(+)) (EC 1.5.1.5). Genes: folD (Corgl_1158, F2N881)
  (6R)-5,10-methenyltetrahydrofolate + H2O = (6R)-10-formyltetrahydrofolate + H(+) [RHEA:23700]
  (6R)-5,10-methylene-5,6,7,8-tetrahydrofolate + NADP(+) = (6R)-5,10-methenyltetrahydrofolate + NADPH [RHEA:22812]

Pathway: tetrahydrofolate interconversion (one-carbon metabolism) in Coriobacterium glomerans PW2.
